ECM-receptor interaction - Euwallacea similis
KEGG pathway esim04512
Organism: Euwallacea similis (Eukaryotes > Animals > Insects > Coleoptera)
Genes are placed on KEGG's reference pathway by orthology. The organism may not use every step.
Class: Environmental Information Processing > Signaling molecules and interaction

The extracellular matrix (ECM) consists of a complex mixture of structural and functional macromolecules and serves an important role in tissue and organ morphogenesis and in the maintenance of cell and tissue structure and function. Specific interactions between cells and the ECM are mediated by transmembrane molecules, mainly integrins and perhaps also proteoglycans, CD36, or other cell-surface-associated components. These interactions lead to a direct or indirect control of cellular activities such as adhesion, migration, differentiation, proliferation, and apoptosis. In addition, integrins function as mechanoreceptors and provide a force-transmitting physical link between the ECM and the cytoskeleton. Integrins are a family of glycosylated, heterodimeric transmembrane adhesion receptors that consist of noncovalently bound alpha- and beta-subunits.

## Interactions and regulation (reference wiring, genes placed by orthology)
Key: -> activation, -| inhibition, => induced expression, =| repressed expression, --- binding, -+- dissociation, ..> indirect effect, -/- lost interaction, ... state change.
Col4a1 group (Col4a1, vkg, 136409885 [COL2A], 136408572 [COL9A]) -> mys
LanB2 group (LanB2, LanB1, wb, LanA, 136418173 [LAMC1]) -> mys
Col4a1 group -> mys
LanB2 group -> mys
136410688 [CHAD] -> mys
LanB2 group -> mys
Tsp -> mys
Col4a1 group -> mys
Col4a1 group -> the complex of 136408302 [ITGA9] + mys
LanB2 group -> the complex of 136408302 [ITGA9] + mys
LanB2 group -> 136408829 [SV2] group (136408829 [SV2], 136409748 [SV2], 136410952 [SV2], 136412985 [SV2], 136415967 [SV2])
Col4a1 group -> mys
Col4a1 group -> mys
LanB2 group -> mys
LanB2 group -> Dg
136409743 [AGRN] -> Dg
LanB2 group -> mys

## Genes
136409885: collagen alpha-1(II) chain-like [K19719]
Col4a1 (136418053): (RefSeq) collagen alpha-1(IV) chain [K06237]
vkg (136418054): (RefSeq) collagen alpha-5(IV) chain [K06237]
136408572: collagen alpha-1(IX) chain-like [K08131]
wb (136420146): (RefSeq) laminin subunit alpha lam-3 isoform X1 [K05637]
LanA (136411767): (RefSeq) laminin subunit alpha isoform X1 [K06240]
LanB1 (136409486): (RefSeq) laminin subunit beta-1 isoform X1 [K05636]
LanB2 (136418127): (RefSeq) laminin subunit gamma-1 isoform X1 [K05635]
136418173: laminin subunit gamma-1-like isoform X1 [K05635]
136410688: chondroadherin-like [K06248]
Tsp (136411147): (RefSeq) cartilage oligomeric matrix protein [K04659]
136409743: agrin-like isoform X1 [K06254]
136408302: integrin alpha-PS4-like [K06585]
mys (136408038): (RefSeq) integrin beta-PS isoform X1 [K05719]
136408829: synaptic vesicle glycoprotein 2B-like isoform X1 [K06258]
136409748: synaptic vesicle glycoprotein 2B-like [K06258]
136410952: synaptic vesicle glycoprotein 2B-like isoform X1 [K06258]
136412985: synaptic vesicle glycoprotein 2B-like isoform X1 [K06258]
136415967: synaptic vesicle glycoprotein 2C-like [K06258]
Dg (136411108): (RefSeq) uncharacterized protein Dg [K06265]
